Cysteine and methionine metabolism - Halovivax ruber
KEGG pathway hru00270
Organism: Halovivax ruber (Prokaryotes > Archaea > Methanobacteriota > Halovivax)
Genes are placed on KEGG's reference pathway by orthology. The organism may not use every step.
Class: Metabolism > Amino acid metabolism

Methionine biosynthesis, aspartate => homoserine => methionine (module M00017, partly present):
(1) L-Aspartate => 4-Phospho-L-aspartate. ATP + L-Aspartate <=> ADP + 4-Phospho-L-aspartate (R00480, EC 2.7.2.4). Catalysed by aspartate kinase: Halru_3188.
(2) 4-Phospho-L-aspartate => L-Aspartate 4-semialdehyde. L-Aspartate 4-semialdehyde + Orthophosphate + NADP+ <=> 4-Phospho-L-aspartate + NADPH + H+ (R02291, EC 1.2.1.11). Catalysed by aspartate-semialdehyde dehydrogenase: Halru_1709.
(3) L-Aspartate 4-semialdehyde <=> L-Homoserine. L-Homoserine + NAD+ <=> L-Aspartate 4-semialdehyde + NADH + H+ (R01773, EC 1.1.1.3). Catalysed by homoserine dehydrogenase: Halru_2420. Alternatively: L-Homoserine + NADP+ <=> L-Aspartate 4-semialdehyde + NADPH + H+ (R01775, EC 1.1.1.3). Catalysed by homoserine dehydrogenase: Halru_2420.
(4) L-Homoserine <=> O-Succinyl-L-homoserine. Succinyl-CoA + L-Homoserine <=> CoA + O-Succinyl-L-homoserine (R01777, EC 2.3.1.46). Catalysed by homoserine O-acetyltransferase/O-succinyltransferase: Halru_0413.
(5) O-Succinyl-L-homoserine => L-Cystathionine. Reaction R03260. No gene is listed for this step.
(6) From the product of step 3: L-Homoserine => O-Phospho-L-homoserine. ATP + L-Homoserine <=> ADP + O-Phospho-L-homoserine (R01771, EC 2.7.1.39). Catalysed by homoserine kinase: Halru_2182.
(7) O-Phospho-L-homoserine => L-Cystathionine. Reaction R13363. No gene is listed for this step.
(8) L-Cystathionine => L-Homocysteine. Reaction R01286. No gene is listed for this step.
(9) L-Homocysteine => L-Methionine. 5-Methyltetrahydropteroyltri-L-glutamate + L-Homocysteine <=> Tetrahydropteroyltri-L-glutamate + L-Methionine (R04405, EC 2.1.1.14). Catalysed by 5-methyltetrahydropteroyltriglutamate--homocysteine methyltransferase: Halru_1376, Halru_1377.

Methionine degradation (module M00035, partly present):
(1) L-Methionine => S-Adenosyl-L-methionine. Orthophosphate + Diphosphate + S-Adenosyl-L-methionine <=> ATP + L-Methionine + H2O (R00177, EC 2.5.1.6). Catalysed by S-adenosylmethionine synthetase: Halru_1416.
(2) S-Adenosyl-L-methionine => S-Adenosyl-L-homocysteine. S-Adenosyl-L-methionine + DNA cytosine <=> S-Adenosyl-L-homocysteine + 5-Methylcytosine in DNA (R04858, EC 2.1.1.37). Catalysed by DNA (cytosine-5)-methyltransferase 1: Halru_3021.
(3) S-Adenosyl-L-homocysteine => L-Homocysteine. S-Adenosyl-L-homocysteine + H2O <=> Adenosine + L-Homocysteine (R00192, EC 3.13.2.1). Catalysed by adenosylhomocysteinase: Halru_0246.
(4) L-Serine + L-Homocysteine => L-Cystathionine. Reaction R01290. No gene is listed for this step.

Further reactions:
* L-Homocysteine => L-Cystathionine. O-Acetyl-L-serine + L-Homocysteine <=> L-Cystathionine + Acetate (R10305, EC 2.5.1.134). Catalysed by cystathionine beta-synthase (O-acetyl-L-serine): Halru_0862.
* L-Cystathionine <=> L-Cysteine. L-Cystathionine + H2O <=> L-Cysteine + Ammonia + 2-Oxobutanoate (R01001, EC 4.4.1.1). Catalysed by cystathionine gamma-lyase: Halru_0203, Halru_1384.
* O-Acetyl-L-serine + Hydrogen sulfide => L-Cysteine. O-Acetyl-L-serine + Hydrogen sulfide <=> L-Cysteine + Acetate (R00897, EC 2.5.1.47). Catalysed by cysteine synthase: Halru_1462.
* Methanethiol => L-Methionine. O-Acetyl-L-homoserine + Methanethiol <=> L-Methionine + Acetate (R00651, EC 2.5.1.49). Catalysed by O-acetylhomoserine (thiol)-lyase: Halru_1266, Halru_0416.
* 5'-Methylthioadenosine => 5'-S-Methyl-5'-thioinosine. 5'-Methylthioadenosine + H2O <=> 5'-S-Methyl-5'-thioinosine + Ammonia (R09660, EC 3.5.4.31). Catalysed by 5-methylthioadenosine/S-adenosylhomocysteine deaminase: Halru_0242.
* S-Inosyl-L-homocysteine => S-Adenosyl-L-homocysteine. S-Adenosyl-L-homocysteine + H2O <=> S-Inosyl-L-homocysteine + Ammonia (R00193, EC 3.5.4.28). Catalysed by 5-methylthioadenosine/S-adenosylhomocysteine deaminase: Halru_0242.
* L-Homoserine => O-Acetyl-L-homoserine. Acetyl-CoA + L-Homoserine <=> CoA + O-Acetyl-L-homoserine (R01776, EC 2.3.1.31). Catalysed by homoserine O-acetyltransferase/O-succinyltransferase: Halru_0413.
* O-Acetyl-L-homoserine => L-Homocysteine. O-Acetyl-L-homoserine + Hydrogen sulfide <=> L-Homocysteine + Acetate (R01287, EC 2.5.1.49). Catalysed by O-acetylhomoserine (thiol)-lyase: Halru_1266, Halru_0416.
* O-Acetyl-L-homoserine => L-Homocysteine. O-Acetyl-L-homoserine + Thiosulfate + Thioredoxin + H+ <=> L-Homocysteine + Sulfite + Thioredoxin disulfide + Acetate (R02026). Catalysed by O-acetylhomoserine (thiol)-lyase: Halru_1266, Halru_0416.
* 2-Oxobutanoate <=> (S)-2-Aminobutanoate. (S)-2-Aminobutanoate + 2-Oxoglutarate <=> 2-Oxobutanoate + L-Glutamate (R10991, EC 2.6.1.42). Catalysed by branched-chain amino acid aminotransferase: Halru_2466, Halru_2252.
* L-Cysteine <=> Pyruvate. L-Cysteine + H2O <=> Hydrogen sulfide + Pyruvate + Ammonia (R00782, EC 4.4.1.1). Catalysed by cystathionine gamma-lyase: Halru_0203, Halru_1384.
* 3-Sulfino-L-alanine => 3-Sulfinylpyruvate. 3-Sulfino-L-alanine + 2-Oxoglutarate <=> 3-Sulfinylpyruvate + L-Glutamate (R02619, EC 2.6.1.1). Catalysed by aspartate aminotransferase: Halru_1805, Halru_0809, Halru_2274.
* Mercaptopyruvate => Pyruvate. Mercaptopyruvate + Thioredoxin <=> Hydrogen sulfide + Pyruvate + Thioredoxin disulfide (R03105, EC 2.8.1.2). Catalysed by thiosulfate/3-mercaptopyruvate sulfurtransferase: Halru_0875.
* L-Cysteine <=> Mercaptopyruvate. L-Cysteine + 2-Oxoglutarate <=> Mercaptopyruvate + Glutamate (R00896, EC 2.6.1.1). Catalysed by aspartate aminotransferase: Halru_1805, Halru_0809, Halru_2274.
* L-Cysteate <=> 3-Sulfopyruvate. L-Cysteate + 2-Oxoglutarate <=> 3-Sulfopyruvate + L-Glutamate (R02433, EC 2.6.1.1). Catalysed by aspartate aminotransferase: Halru_1805, Halru_0809, Halru_2274.
* L-Cystine => Thiocysteine. L-Cystine + H2O <=> Pyruvate + Ammonia + Thiocysteine (R02408, EC 4.4.1.1). Catalysed by cystathionine gamma-lyase: Halru_0203, Halru_1384.
* 3-Phosphonooxypyruvate <=> 3-Phospho-D-glycerate. 3-Phospho-D-glycerate + NAD+ <=> 3-Phosphonooxypyruvate + NADH + H+ (R01513, EC 1.1.1.95). Catalysed by D-3-phosphoglycerate dehydrogenase / 2-oxoglutarate reductase: Halru_0408.
* O-Phospho-L-serine => L-Cysteine. O-Phospho-L-serine + Hydrogen sulfide <=> L-Cysteine + Orthophosphate (R07274, EC 2.5.1.47). Catalysed by cysteine synthase: Halru_1462.
* (2R)-3-Sulfolactate <=> 3-Sulfopyruvate. (2R)-3-Sulfolactate + NAD+ <=> 3-Sulfopyruvate + NADH + H+ (R07136, EC 1.1.1.37). Catalysed by malate dehydrogenase: Halru_3173.
